Organism: Quercus suber

Inferred computationally, by protein orthology, from the curated rice pathway; names of forms and residue numbers follow that pathway's proteins.

Steps (the source gives no order):

(1) Lipoxygenase
Reaction: LINA + O2 → 13-HPOD
Compartment: cytosol
Where:
  LINA = linoleic acid
  13-HPOD = 13(S)-HPODE

(2) O2+linolenate->13-HPOT
Reaction: ALA + O2 → 13-HPOT
Compartment: cytosol
Catalyst: Linoleate 13S-lipoxygenase., linoleate 13S-lipoxygenase activity (EC 1.13.11.12)
Where:
  ALA = alpha-linolenic acid
  13-HPOT = (9Z,11E,13S,15Z)-13-hydroperoxyoctadeca-9,11,15-trienoic acid
  Linoleate 13S-lipoxygenase. = any of Homologues of lipoxygenase protein (LOC_OS03G08220.1), gene-CFP56_78465
  Homologues of lipoxygenase protein (LOC_OS03G08220.1) = any of gene-CFP56_76606, gene-CFP56_18859, gene-CFP56_18264, gene-CFP56_18268, gene-CFP56_18858

Genes (6): gene-CFP56_18264, gene-CFP56_18268, gene-CFP56_18858, gene-CFP56_18859, gene-CFP56_76606, gene-CFP56_78465

Pathway: 13-LOX and 13-HPL pathway
Plant Reactome R-QSU-1119618; GO: lipoxygenase pathway (GO:0019372)

Parent pathway: Secondary metabolism